Protoheme biosynthesis in Actinotalea ferrariae CF5-4

Class: Porphyrin-containing compound metabolism. Proteins placed by automatic annotation (unreviewed entries).

Member: coproporphyrinogen III oxidase (coproporphyrin-forming) (EC 1.3.3.15). Genes: N866_12920 (A0A021VSF6)
  coproporphyrinogen III + 3 O2 = coproporphyrin III + 3 H2O2 [RHEA:43436]
Member: coproporphyrin ferrochelatase (EC 4.99.1.9). Genes: cpfC (N866_11070, A0A021VM64)
  Fe-coproporphyrin III + 2 H(+) = coproporphyrin III + Fe(2+) [RHEA:49572]
